# Selenocompound metabolism - Streptacidiphilus sp. P02-A3a
KEGG pathway strh00450
Organism: Streptacidiphilus sp. P02-A3a (Prokaryotes > Bacteria > Actinomycetota > Streptacidiphilus)
Projected from a reference pathway through KEGG orthologs, so not all of it need apply to this organism.
Class: Metabolism > Metabolism of other amino acids

Reactions
  L-Selenocysteine => L-Alanine + Hydrogen selenide. L-Selenocysteine + Reduced acceptor <=> Hydrogen selenide + L-Alanine + Acceptor (R03599, EC 4.4.1.16). Catalysed by cysteine desulfurase / selenocysteine lyase: GXP74_31045.
  Selenate => Adenylyl selenate. ATP + Selenate <=> Diphosphate + Adenylyl selenate (R04929, EC 2.7.7.4). Catalysed by sulfate adenylyltransferase subunit 1: GXP74_10705; sulfate adenylyltransferase subunit 2: cysD (GXP74_10710).
  L-Selenocysteine => L-Selenocystathionine. O-Phosphorylhomoserine + L-Selenocysteine <=> L-Selenocystathionine + Orthophosphate (R04944, EC 2.5.1.48). Catalysed by cystathionine gamma-synthase: GXP74_04725.
  Selenohomocysteine => L-Selenomethionine. Selenohomocysteine + 5-Methyltetrahydropteroyltri-L-glutamate <=> L-Selenomethionine + Tetrahydropteroyltri-L-glutamate (R09365, EC 2.1.1.13, 2.1.1.14). Catalysed by 5-methyltetrahydrofolate--homocysteine methyltransferase: metH (GXP74_13105), metH (GXP74_26300); 5-methyltetrahydropteroyltriglutamate--homocysteine methyltransferase: metE (GXP74_14875).
  L-Selenomethionine => Selenomethionyl-tRNA(Met). ATP + L-Selenomethionine + tRNA(Met) <=> AMP + Diphosphate + Selenomethionyl-tRNA(Met) (R04773, EC 6.1.1.10). Catalysed by methionyl-tRNA synthetase: GXP74_05925, GXP74_18880, GXP74_27155, GXP74_35920.
  L-Selenocysteine => L-Selenocystathionine. O-Succinyl-L-homoserine + L-Selenocysteine <=> L-Selenocystathionine + Succinate (R04946, EC 2.5.1.48). Catalysed by cystathionine gamma-synthase: GXP74_04725.
  Selenate => Selenite. Selenite + H2O + Ferricytochrome c <=> Selenate + Ferrocytochrome c (R07229, EC 1.97.1.9). Catalysed by putative selenate reductase molybdopterin-binding subunit: GXP74_09540, GXP74_17015.
  Selenite => Hydrogen selenide. Hydrogen selenide + 3 NADP+ + 3 H2O <=> Selenite + 3 NADPH + 5 H+ (R03596, EC 1.8.1.9). Catalysed by thioredoxin reductase (NADPH): trxB (GXP74_01550), trxB (GXP74_39965).
  Methylselenic acid => Methaneselenol. 2 NADPH + 2 H+ + Methylselenic acid <=> 2 NADP+ + 2 H2O + Methaneselenol (R09372, EC 1.8.1.9). Catalysed by thioredoxin reductase (NADPH): trxB.
